Target: Npy4r
Organism: Rattus norvegicus (translated from human by orthology)
Evidence: text mining, prediction, high-throughput screens or automatic expansion of pathway diagrams; not curated as such by hand
Identifier: Q63447
Protein name: Neuropeptide Y receptor type 4

Text-mined or predicted regulation:
Transcription factors without a cited paper, each regulates transcription of Npy4r: A0A8I5ZMQ8 [ENCODE-proximal, PAZAR, DoRothEA confidence D]; A6IHU9, Egr1, Esr1, Ets1, Fos, Foxa1, Gata3, Hnf4a, Prdm14, Zfp263 [PAZAR, DoRothEA confidence D]; Nr3c1, Rad21 [ENCODE-proximal]